A KEGG organism pathway
Organism: Oryctolagus cuniculus (rabbit) (Eukaryotes > Animals > Mammals > Lagomorpha)
Genes are placed on KEGG's reference pathway by orthology. The organism may not use every step.

## Interactions and regulation (reference wiring, genes placed by orthology)
SHH inhibits PTCH1.
TP53 has lost its interaction with CDKN1A, GADD45A/GADD45G, BAX, BAK1, DDB2 and POLK.
SMO activates SUFU.
SUFU has lost its interaction with GLI1/GLI2/GLI3.
GLI1/GLI2/GLI3 induces expression of BMP2/BMP4/108175367 [BMP2], HHIP, GLI1, PTCH1/PTCH2 and WNT2 group (WNT2, WNT2B, WNT3, WNT3A, WNT4, WNT5A, WNT5B, WNT6, WNT7A, WNT8A, WNT8B, WNT9A, WNT9B, WNT10B, WNT10A, WNT11, WNT16, WNT1, 103347432 [WNT7]).
WNT2 group activates FZD2 group (FZD2, FZD3, FZD4, FZD5, FZD8, FZD6, FZD1, FZD7, FZD9, FZD10).
FZD2 group activates DVL2/DVL3/DVL1.
DVL2/DVL3/DVL1 inhibits GSK3B.
GSK3B inhibits CTNNB1.
CTNNB1 activates TCF7 group (TCF7, TCF7L1, TCF7L2, LEF1).

## Genes
WNT2 (100126569): Wnt family member 2 [K00182]
WNT2B (100349847): Wnt family member 2B [K00182]
WNT3 (100009033): Wnt family member 3 [K00312]
WNT3A (100354583): Wnt family member 3A [K00312]
WNT4 (100303773): Wnt family member 4 [K00408]
WNT5A (100009381): Wnt family member 5A [K00444]
WNT5B (100349579): Wnt family member 5B [K00444]
WNT6 (100348986): Wnt family member 6 [K00445]
WNT7A (100355697): Wnt family member 7A [K00572]
103347432: protein Wnt-2b-like [K00572]
WNT8A (100342870): Wnt family member 8A [K00714]
WNT8B (100357933): Wnt family member 8B [K00714]
WNT9A (100352227): Wnt family member 9A [K01064]
WNT9B (100353559): Wnt family member 9B [K01064]
WNT10B (100351316): Wnt family member 10B [K01357]
WNT10A (100352839): Wnt family member 10A [K01357]
WNT11 (100009030): Wnt family member 11 [K01384]
WNT16 (100353090): Wnt family member 16 [K01558]
APC (100353976): APC, WNT signaling pathway regulator [K02085]
103346018: adenomatous polyposis coli protein 2 [K02085]
APC2 (127485674): adenomatosis polyposis coli protein [K02085]
CTNNB1 (100125985): catenin beta 1 [K02105]
AXIN1 (100348127): axin 1 [K02157]
BAX (100355675): BCL2 associated X, apoptosis regulator [K02159]
FZD2 (100350521): frizzled class receptor 2 [K02235]
FZD3 (100339544): frizzled class receptor 3 [K02329]
DVL2 (100339336): dishevelled segment polarity protein 2 [K02353]
DVL3 (100358367): dishevelled segment polarity protein 3 [K02353]
DVL1 (127489271): segment polarity protein dishevelled [K02353]
FZD4 (100342099): frizzled class receptor 4 [K02354]
FZD5 (100352919): frizzled class receptor 5 [K02375]
FZD8 (103352372): frizzled class receptor 8 [K02375]
FZD6 (100344394): frizzled class receptor 6 [K02376]
FZD1 (100356368): frizzled class receptor 1 [K02432]
FZD7 (103348917): frizzled class receptor 7 [K02432]
TCF7 (100339216): transcription factor 7 (T-cell specific, HMG-box) [K02620]
FZD9 (100345803): frizzled class receptor 9 [K02842]
FZD10 (100355594): frizzled-10 [K02842]
GSK3B (100348842): glycogen synthase kinase 3 beta [K03083; EC 2.7.11.26]
WNT1 (100354018): Wnt family member 1 [K03209]
POLK (100352218): DNA polymerase kappa [K03511; EC 2.7.7.7]
AXIN2 (100339765): axin 2 [K04385]
GADD45A (100353284): growth arrest and DNA damage inducible alpha [K04402]
GADD45G (100353742): growth arrest and DNA damage inducible gamma [K04402]
TP53 (100009292): tumor protein p53 [K04451]
TCF7L1 (100340471): transcription factor 7 like 1 [K04490]
TCF7L2 (100358378): transcription factor 7 like 2 [K04491]
LEF1 (100352691): lymphoid enhancer binding factor 1 [K04492]
BMP4 (100009569): bone morphogenetic protein 4 [K04662]
PTCH1 (100345046): patched 1 [K06225]
SMO (100352661): smoothened, frizzled class receptor [K06226]
SUFU (100345361): SUFU negative regulator of hedgehog signaling [K06229]
GLI3 (100355047): GLI family zinc finger 3 [K06230]
HHIP (100344588): hedgehog interacting protein [K06231]
CDKN1A (100348489): cyclin dependent kinase inhibitor 1A [K06625]
DDB2 (100352386): damage specific DNA binding protein 2 [K10140]
PTCH2 (100345434): patched 2 [K11101]
SHH (100352774): sonic hedgehog [K11988]
BAK1 (100342046): BCL2 antagonist/killer 1 [K14021]
GLI1 (100358990): GLI family zinc finger 1 [K16797]
GLI2 (100359289): GLI family zinc finger 2 [K16798]
BMP2 (100009349): bone morphogenetic protein 2 [K21283]
108175367: bone morphogenetic protein 2-like [K21283]

The pathway described above: Basal cell carcinoma - Oryctolagus cuniculus (rabbit)
KEGG pathway ocu05217
Class: Human Diseases > Cancer: specific types

Cancer of the skin is the most common cancer in Caucasians and basal cell carcinomas (BCC) account for 90% of all skin cancers. The vast majority of BCC cases are sporadic, though there is a rare familial syndrome basal cell nevus syndrome (BCNS, or Gorlin syndrome) that predisposes to development of BCC. In addition, there is strong epidemiological and genetic evidence that demonstrates UV exposure as a risk factor of prime importance. The development of basal cell carcinoma is associated with constitutive activation of sonic hedgehog signaling. The mutations in SMOH, PTCH1, and SHH in BCCs result in continuous activation of target genes. At a cellular level, sonic hedgehog signaling promotes cell proliferation. Mutations in TP53 are also found with high frequency (>50%) in sporadic BCC.
